MapMan bin: Multi-process regulation > RAM (Regulation of Ace2 and Morphogenesis) signalling > protein kinase component (SIK1)
Species: Brassica napus
Database: MapMan bin assignment (PLAZA 5.0)
Identifier: 27.12.3
Parent bin: Multi-process regulation > RAM (Regulation of Ace2 and Morphogenesis) signalling

Genes assigned to this bin (4):
- A02p15720
- C02p26170
- C06p40690
- A07p35550
